Fatty acid biosynthesis in Melghirimyces algeriensis

Class: Lipid metabolism. Proteins placed by automatic annotation (unreviewed entries).

Member: enoyl-[acyl-carrier-protein] reductase (NADH) (EC 1.3.1.9); trans-2-enoyl-CoA reductase (NAD(+)) (EC 1.3.1.44). Genes: fabV (SAMN06264849_101193, A0A521AK20)
  a 2,3-saturated acyl-[ACP] + NAD(+) = a (2E)-enoyl-[ACP] + NADH + H(+) [RHEA:10240]
  a 2,3-saturated acyl-CoA + NAD(+) = a (2E)-enoyl-CoA + NADH + H(+) [RHEA:18177]
Member: beta-ketoacyl-[acyl-carrier-protein] synthase III (EC 2.3.1.180); branched-chain beta-ketoacyl-[acyl-carrier-protein] synthase (EC 2.3.1.300). Genes: fabH (SAMN06264849_10298, A0A521BHD2), fabH (SAMN06264849_107103, A0A521E0U6)
  malonyl-[ACP] + acetyl-CoA + H(+) = 3-oxobutanoyl-[ACP] + CO2 + CoA [RHEA:12080]
  2-methylpropanoyl-CoA + malonyl-[ACP] + H(+) = 4-methyl-3-oxopentanoyl-[ACP] + CO2 + CoA [RHEA:42268]
  3-methylbutanoyl-CoA + malonyl-[ACP] + H(+) = 5-methyl-3-oxohexanoyl-[ACP] + CO2 + CoA [RHEA:42272]
  (2S)-2-methylbutanoyl-CoA + malonyl-[ACP] + H(+) = (4S)-4-methyl-3-oxohexanoyl-[ACP] + CO2 + CoA [RHEA:42276]
Member: 3-oxoacyl-[acyl-carrier-protein] reductase (EC 1.1.1.100). Genes: SAMN06264849_10296 (A0A521BHH1)
  a (3R)-hydroxyacyl-[ACP] + NADP(+) = a 3-oxoacyl-[ACP] + NADPH + H(+) [RHEA:17397]
Member: beta-ketoacyl-[acyl-carrier-protein] synthase I (EC 2.3.1.41); beta-ketoacyl-[acyl-carrier-protein] synthase II (EC 2.3.1.179). Genes: SAMN06264849_10294 (A0A521BHF9)
  a fatty acyl-[ACP] + malonyl-[ACP] + H(+) = a 3-oxoacyl-[ACP] + holo-[ACP] + CO2 [RHEA:22836]
  (9Z)-hexadecenoyl-[ACP] + malonyl-[ACP] + H(+) = 3-oxo-(11Z)-octadecenoyl-[ACP] + holo-[ACP] + CO2 [RHEA:55040]
Other members. Genes: SAMN06264849_101427 (A0A521AYX7), SAMN06264849_10257 (A0A521BFI9), acpP (SAMN06264849_10295, A0A521BH70)
